Organism: Tritrichomonas foetus. Proteins placed by automatic annotation (unreviewed entries).

Member: UDP-glucose 4-epimerase (EC 5.1.3.2). Genes: galE (TRFO_10084, A0A1J4JG42), galE (TRFO_06333, A0A1J4K4L2)
  UDP-alpha-D-glucose = UDP-alpha-D-galactose [RHEA:22168]

Pathway: galactose metabolism (carbohydrate metabolism) in Tritrichomonas foetus.
